Tetrahydrofolate interconversion in Geodermatophilus ruber

Class: One-carbon metabolism. Proteins placed by automatic annotation (unreviewed entries).

Member: glycine hydroxymethyltransferase (EC 2.1.2.1). Genes: glyA (SAMN04488085_102423, A0A1I4AX75)
  (6R)-5,10-methylene-5,6,7,8-tetrahydrofolate + glycine + H2O = (6S)-5,6,7,8-tetrahydrofolate + L-serine [RHEA:15481]
Member: methylenetetrahydrofolate reductase (NADH) (EC 1.5.1.54); methylenetetrahydrofolate reductase [NAD(P)H] (EC 1.5.1.20). Genes: SAMN04488085_102431 (A0A1I4AYM5)
  (6S)-5-methyl-5,6,7,8-tetrahydrofolate + NAD(+) = (6R)-5,10-methylene-5,6,7,8-tetrahydrofolate + NADH + H(+) [RHEA:19821]
Member: methenyltetrahydrofolate cyclohydrolase (EC 3.5.4.9); methylenetetrahydrofolate dehydrogenase (NADP(+)) (EC 1.5.1.5). Genes: folD (SAMN04488085_1227, A0A1I4LIN8)
  (6R)-5,10-methenyltetrahydrofolate + H2O = (6R)-10-formyltetrahydrofolate + H(+) [RHEA:23700]
  (6R)-5,10-methylene-5,6,7,8-tetrahydrofolate + NADP(+) = (6R)-5,10-methenyltetrahydrofolate + NADPH [RHEA:22812]
